Oxidative phosphorylation in Pseudomonas reidholzensis

Class: Energy metabolism. Proteins placed by automatic annotation (unreviewed entries).

Member: cytochrome-c oxidase (EC 7.1.1.9). Genes: ctaD (CCOS865_00075, A0A383RMH5), ccoN1 3 (CCOS865_03431, A0A383RVW3), ccoN1 1 (CCOS865_03427, A0A383RXN3)
  4 Fe(II)-[cytochrome c] + O2 + 8 H(+)(in) = 4 Fe(III)-[cytochrome c] + 2 H2O + 4 H(+)(out) [RHEA:11436]
Other members. Genes: ccoP2 3 (CCOS865_03428, A0A383RVS1), ccoP2 1 (CCOS865_03424, A0A383RW70)
